Cytoskeleton organisation > microtubular network > Kinesin microtubule-based motor protein activities > motor protein (Kinesin-8)
Tripterygium wilfordii, MapMan bin assignment (PLAZA 5.0)

Identifier: 20.1.3.7
Parent bin: Cytoskeleton organisation > microtubular network > Kinesin microtubule-based motor protein activities

Genes assigned to this bin (3):
- TWI53G1622
- TWI15G0612
- TWI81G0882
